Glyoxylate Metabolism in Mycetocola miduiensis CGMCC 1 11101
Subsystem of EMBL GEMs Mycetocola miduiensis CGMCC 1 11101, a genome-scale metabolic model of Mycetocola miduiensis CGMCC 1 11101. It holds 3 reactions and 2 genes.
The model file names no subsystems; reactions are grouped by the subsystem or pathway that their identifiers have in BiGG, VMH, KEGG or MetaCyc, so a group may be only a fragment of its pathway.

1. Glyoxalate carboligase, EC 4.1.1.47
   2 Glyoxylate + H+ -> 2-Hydroxy-3-oxopropanoate + CO2  (cytosol)

2. Glycerate kinase, EC 2.7.1.31
   ATP + (R)-Glycerate -> 3-Phospho-D-glycerate + ADP + H+  (cytosol)
   Genes: WP_090708060.1

3. Glycolate dehydrogenase (NAD), EC 1.1.1.79
   Glyoxylate + H+ + NADH -> Glycolate + NAD+  (cytosol)
   Genes: WP_090711411.1

Genes: WP_090708060.1, WP_090711411.1